# Phenylalanine, tyrosine and tryptophan biosynthesis - Methylobacterium phyllosphaerae
KEGG pathway mphy00400
Organism: Methylobacterium phyllosphaerae (Prokaryotes > Bacteria > Alphaproteobacteria > Methylobacterium)
Derived from the reference map by orthology, which does not show that the pathway is active here.
Class: Metabolism > Amino acid metabolism

Tryptophan biosynthesis, chorismate => tryptophan (module M00023, complete in this genome)
Step 1: Chorismate => Anthranilate. Chorismate + Ammonia <=> Anthranilate + Pyruvate + H2O (R00985, EC 4.1.3.27). Catalysed by anthranilate synthase component I: MCBMB27_02515; anthranilate synthase component II: MCBMB27_02514. Alternatively: Chorismate + L-Glutamine <=> Anthranilate + Pyruvate + L-Glutamate (R00986, EC 4.1.3.27). Catalysed by anthranilate synthase component I: MCBMB27_02515; anthranilate synthase component II: MCBMB27_02514.
Step 2: Anthranilate <=> N-(5-Phospho-D-ribosyl)anthranilate. N-(5-Phospho-D-ribosyl)anthranilate + Diphosphate <=> Anthranilate + 5-Phospho-alpha-D-ribose 1-diphosphate (R01073, EC 2.4.2.18). Catalysed by anthranilate phosphoribosyltransferase: MCBMB27_02513.
Step 3: N-(5-Phospho-D-ribosyl)anthranilate <=> 1-(2-Carboxyphenylamino)-1-deoxy-D-ribulose 5-phosphate (R03509, EC 5.3.1.24). Catalysed by phosphoribosylanthranilate isomerase: MCBMB27_02057; phosphoribosyl isomerase A: MCBMB27_00559.
Step 4: 1-(2-Carboxyphenylamino)-1-deoxy-D-ribulose 5-phosphate <=> Indoleglycerol phosphate. 1-(2-Carboxyphenylamino)-1-deoxy-D-ribulose 5-phosphate <=> Indoleglycerol phosphate + CO2 + H2O (R03508, EC 4.1.1.48). Catalysed by indole-3-glycerol phosphate synthase: MCBMB27_02512.
Step 5: Indoleglycerol phosphate <=> L-Tryptophan. L-Serine + Indoleglycerol phosphate <=> L-Tryptophan + D-Glyceraldehyde 3-phosphate + H2O (R02722, EC 4.2.1.20). Catalysed by tryptophan synthase alpha chain: MCBMB27_02872; tryptophan synthase beta chain: MCBMB27_01493.

Phenylalanine biosynthesis, chorismate => phenylpyruvate => phenylalanine (module M00024, complete in this genome)
Step 1: Chorismate <=> Prephenate (R01715, EC 5.4.99.5). Catalysed by chorismate mutase: MCBMB27_03100.
Step 2: Prephenate => Phenylpyruvate. Prephenate <=> Phenylpyruvate + H2O + CO2 (R01373, EC 4.2.1.51). Catalysed by prephenate dehydratase: MCBMB27_03132.
Step 3: Phenylpyruvate <=> L-Phenylalanine. L-Phenylalanine + 2-Oxoglutarate <=> Phenylpyruvate + L-Glutamate (R00694, EC 2.6.1.57, 2.6.1.9). Catalysed by histidinol-phosphate aminotransferase: MCBMB27_01496; aromatic-amino-acid transaminase: MCBMB27_02894.

Tyrosine biosynthesis, chorismate => arogenate => tyrosine (module M00040, complete in this genome)
Step 1: Chorismate <=> Prephenate. Reaction R01715 (MCBMB27_03100), as in step 1 of module M00024.
Step 2: Prephenate => L-Arogenate. Oxaloacetate + L-Arogenate <=> L-Aspartate + Prephenate (R01731, EC 2.6.1.57). Catalysed by aromatic-amino-acid transaminase: MCBMB27_02894.
Step 3: L-Arogenate => L-Tyrosine. L-Arogenate + NAD+ <=> L-Tyrosine + CO2 + NADH + H+ (R00732, EC 1.3.1.43). Catalysed by cyclohexadieny/prephenate dehydrogenase: MCBMB27_01495.

Shikimate pathway, phosphoenolpyruvate + erythrose-4P => chorismate (module M00022, partly present)
Step 1: Phosphoenolpyruvate + D-Erythrose 4-phosphate => 2-Dehydro-3-deoxy-D-arabino-heptonate 7-phosphate. Phosphoenolpyruvate + D-Erythrose 4-phosphate + H2O <=> 2-Dehydro-3-deoxy-D-arabino-heptonate 7-phosphate + Orthophosphate (R01826, EC 2.5.1.54). Catalysed by 3-deoxy-7-phosphoheptulonate synthase: MCBMB27_02137.
Step 2: 2-Dehydro-3-deoxy-D-arabino-heptonate 7-phosphate => 3-Dehydroquinate. Reaction R03083. No gene is listed for this step.
Step 3: 3-Dehydroquinate <=> 3-Dehydroshikimate. 3-Dehydroquinate <=> 3-Dehydroshikimate + H2O (R03084, EC 4.2.1.10). Catalysed by 3-dehydroquinate dehydratase II: MCBMB27_04613.
Step 4: 3-Dehydroshikimate <=> Shikimate. Shikimate + NADP+ <=> 3-Dehydroshikimate + NADPH + H+ (R02413, EC 1.1.1.25). Catalysed by shikimate dehydrogenase: MCBMB27_03790.
Step 5: Shikimate => Shikimate 3-phosphate. ATP + Shikimate <=> ADP + Shikimate 3-phosphate (R02412, EC 2.7.1.71). Catalysed by shikimate kinase: MCBMB27_00264.
Step 6: Shikimate 3-phosphate <=> 5-O-(1-Carboxyvinyl)-3-phosphoshikimate. Phosphoenolpyruvate + Shikimate 3-phosphate <=> Orthophosphate + 5-O-(1-Carboxyvinyl)-3-phosphoshikimate (R03460, EC 2.5.1.19). Catalysed by 3-phosphoshikimate 1-carboxyvinyltransferase: MCBMB27_04912.
Step 7: 5-O-(1-Carboxyvinyl)-3-phosphoshikimate => Chorismate. 5-O-(1-Carboxyvinyl)-3-phosphoshikimate <=> Chorismate + Orthophosphate (R01714, EC 4.2.3.5). Catalysed by chorismate synthase: MCBMB27_02199.

Tyrosine biosynthesis, chorismate => HPP => tyrosine (module M00025, partly present)
Step 1: Chorismate <=> Prephenate. Reaction R01715 (MCBMB27_03100), as in step 1 of module M00024.
Step 2: Prephenate <=> 3-(4-Hydroxyphenyl)pyruvate. Prephenate + NAD+ <=> 3-(4-Hydroxyphenyl)pyruvate + CO2 + NADH + H+ (R01728, EC 1.3.1.12). Catalysed by cyclohexadieny/prephenate dehydrogenase: MCBMB27_01495.
Step 3: 3-(4-Hydroxyphenyl)pyruvate <=> L-Tyrosine. L-Tyrosine + 2-Oxoglutarate <=> 3-(4-Hydroxyphenyl)pyruvate + L-Glutamate (R00734, EC 2.6.1.57, 2.6.1.9). Catalysed by histidinol-phosphate aminotransferase: MCBMB27_01496; aromatic-amino-acid transaminase: MCBMB27_02894.

Further reactions
L-Arogenate => L-Phenylalanine. L-Arogenate <=> L-Phenylalanine + H2O + CO2 (R00691, EC 4.2.1.51). Catalysed by prephenate dehydratase: MCBMB27_03132.
Indoleglycerol phosphate <=> Indole. Indoleglycerol phosphate <=> Indole + D-Glyceraldehyde 3-phosphate (R02340, EC 4.2.1.20). Catalysed by tryptophan synthase alpha chain: MCBMB27_02872; tryptophan synthase beta chain: MCBMB27_01493.
Indole => L-Tryptophan. L-Serine + Indole <=> L-Tryptophan + H2O (R00674, EC 4.2.1.20). Catalysed by tryptophan synthase alpha chain: MCBMB27_02872; tryptophan synthase beta chain: MCBMB27_01493.

Other genes on the map
MCBMB27_01416: aspartate aminotransferase

Modules complete in this genome
Tryptophan biosynthesis, chorismate => tryptophan (M00023)
Phenylalanine biosynthesis, chorismate => phenylpyruvate => phenylalanine (M00024)
Tyrosine biosynthesis, chorismate => arogenate => tyrosine (M00040)
